Alanine and Aspartate Metabolism in Nitrincola lacisaponensis 4CA
Subsystem of EMBL GEMs Nitrincola lacisaponensis 4CA, a genome-scale metabolic model of Nitrincola lacisaponensis 4CA. It holds 10 reactions and 13 genes.
The model file names no subsystems; reactions are grouped by the subsystem or pathway that their identifiers have in BiGG, VMH, KEGG or MetaCyc, so a group may be only a fragment of its pathway.

reaction | equation | compartment | EC | gene rule | PMID
Alanine racemase | L-Alanine <=> D-Alanine | cytosol | 5.1.1.1 | WP_036547409.1 | -
D-Amino acid dehydrogenase | D-Alanine + Flavin adenine dinucleotide oxidized + H2O => Flavin adenine dinucleotide reduced + Ammonium + Pyruvate | cytosol | 1.4.99.1 | WP_036544486.1 | -
L-alanine transaminase | 2-Oxoglutarate + L-Alanine <=> L-Glutamate + Pyruvate | cytosol | 2.6.1.2 | WP_036547378.1 or WP_036547923.1 or WP_036548560.1 or WP_036549423.1 | -
Aspartate transaminase | 2-Oxoglutarate + L-Aspartate <=> L-Glutamate + Oxaloacetate | cytosol | 2.6.1.1 | WP_036547378.1 or WP_036548224.1 or WP_036549228.1 or WP_036549423.1 | -
Aspartate semialdehyde dehydrogenase  irreversible | 4-Phospho-L-aspartate + H+ + Nicotinamide adenine dinucleotide phosphate - reduced => L-Aspartate 4-semialdehyde + Nicotinamide adenine dinucleotide phosphate + Phosphate | cytosol | 1.2.1.11 | WP_036549981.1 | -
L-asparaginase | L-Asparagine + H2O => L-Aspartate + Ammonium | periplasm | 3.5.1.38 | WP_036550121.1 | -
L-asparaginase | L-Asparagine + H2O => L-Aspartate + Ammonium | cytosol | 3.5.1.38 | WP_036550121.1 | -
Asparagine synthase (glutamine-hydrolysing) | L-Aspartate + ATP + L-Glutamine + H2O => AMP + L-Asparagine + L-Glutamate + H+ + Diphosphate | cytosol | 6.3.5.4 | WP_084154381.1 | -
L-aspartate oxidase | L-Aspartate + H2O + O2 => Hydrogen peroxide + Ammonium + Oxaloacetate | cytosol | 1.4.3.2 | WP_036547338.1 | -
L-aspartase | L-Aspartate => Fumarate + Ammonium | cytosol | 4.3.1.1 | WP_051632864.1 | -